Organism: Salvia bowleyana
Source: MapMan bin assignment (PLAZA 5.0)

Genes assigned to this bin (5):
SalBow7G0710, SalBow7G4579, SalBow5G4265, SalBow3G2987, SalBow3G2210

MapMan bin: RNA processing > RNA modification > pseudouridylation > dual-specificity tRNA/rRNA pseudouridine synthase (RluA)
Identifier: 16.5.3.4
Parent bin: RNA processing > RNA modification > pseudouridylation
